Histidine biosynthesis in Moritella viscosa

Genome GCA_000953735.1 (Gammaproteobacteria); 10 of 11 orthologous groups present.

- PrsA, Phosphoribosylpyrophosphate synthetase (COG0462; EC 2.7.6.1): MVIS_3882 (CED61775.1, 311 aa)
- HisG, ATP phosphoribosyltransferase (COG0040; EC 2.4.2.17): MVIS_2294 (CED60242.1, 303 aa)
- HisI2, Phosphoribosyl-ATP pyrophosphohydrolase (COG0140; EC 3.6.1.31): MVIS_2300 (CED60248.1, 204 aa)
- HisI1, Phosphoribosyl-AMP cyclohydrolase (COG0139; EC 3.5.4.19): MVIS_2300 (CED60248.1, 204 aa)
- HisA, Phosphoribosylformimino-5-aminoimidazole carboxamide ribonucleotide (ProFAR) isomerase (COG0106; EC 5.3.1.16): MVIS_1783 (CED59755.1, 252 aa)
- HisF, Imidazole glycerol-phosphate, synthase subunit (COG0107; EC 4.3.2.10): MVIS_2299 (CED60247.1, 257 aa)
- HisH, Imidazole glycerol-phosphate synthase, glutamine amidotransferase subunit (COG0118; EC 4.3.2.10): MVIS_2298 (CED60246.1, 206 aa)
- HisB2, Imidazole glycerol-phosphate dehydratase (COG0131; EC 4.2.1.19): MVIS_2297 (CED60245.1, 357 aa)
- HisB1/GmhB, Histidinol phosphatase, HAD superfamily (COG0241; EC 3.1.3.15): MVIS_0624 (CED58654.1, 184 aa), MVIS_2297 (CED60245.1, 357 aa)
- HisD, Histidinol dehydrogenase (COG0141; EC 1.1.1.23): MVIS_2295 (CED60243.1, 431 aa)
Not found in this genome: HIS2 (COG1387)
